phaeogem Pylaiella littoralis: L-dopa and L-dopachrome biosynthesis
Organism: Pylaiella littoralis
3 reactions and 2 genes.

1. L-Tyrosine,L-dopa:oxygen oxidoreductase (MONOPHENOL-MONOOXYGENASE-RXN)
   L-tyrosine + dioxygen => dopaquinone + H2O  (cytosol)
   Genes: (P_littoralis_Contig619_35_3) or (P_littoralis_Contig37_60_1)

2. rxn02609 (RXN-11369)
   dopaquinone + leucodopachrome => L-dopachrome + L-dopa  (cytosol)

3. rxn11972 (RXN-8483)
   dopaquinone => H+ + leucodopachrome  (cytosol)

Genes: P_littoralis_Contig619_35_3, P_littoralis_Contig37_60_1